Fatty acid beta-oxidation in Andalucia godoyi

Class: Lipid metabolism. Proteins placed by automatic annotation (unreviewed entries).

Other members. Genes: ANDGO_01818 (A0A8K0F2F8)
